One subsystem of EMBL GEMs Piscicoccus intestinalis NBRC 104926, a genome-scale metabolic model of Piscicoccus intestinalis NBRC 104926: 3 reactions and 6 genes.
The model file names no subsystems; reactions are grouped by the subsystem or pathway that their identifiers have in BiGG, VMH, KEGG or MetaCyc, so a group may be only a fragment of its pathway.

1. Acyl-CoA dehydrogenase (butanoyl-CoA), EC 1.3.99.2
   Crotonoyl-CoA + H+ + NADH => Butanoyl-CoA + NAD+  (cytosol)
   Genes: WP_068427089.1 or WP_068428674.1 or WP_068433865.1

2. Acyl-CoA dehydrogenase (hexanoyl-CoA), EC 1.3.1.44
   H+ + Trans-Hex-2-enoyl-CoA + NADH => Hexanoyl-CoA (n-C6:0CoA) + NAD+  (cytosol)
   Genes: WP_068427089.1 or WP_068433865.1

3. Fatty acid  CoA ligase  tetradecanoate
   ATP + CoA + Tetradecanoate (n-C14:0) => AMP + Diphosphate + Tetradecanoyl-CoA (n-C14:0CoA)  (cytosol)
   Genes: WP_068425449.1 or WP_068428487.1 or WP_084343764.1

Genes: WP_068427089.1, WP_068428674.1, WP_068433865.1, WP_068425449.1, WP_068428487.1, WP_084343764.1

Subsystem: Fatty Acid Degradation